A KEGG organism pathway
Organism: Shewanella xiamenensis (Prokaryotes > Bacteria > other Gammaproteobacteria > Shewanella)
Genes are placed on KEGG's reference pathway by orthology. The organism may not use every step.

## Interactions and regulation (reference wiring, genes placed by orthology)
* C18G peptide activates MKD32_19960 [phoQ]/MKD32_12260 [phoQ].
* MKD32_19960 [phoQ]/MKD32_12260 [phoQ] activates MKD32_19955 [phoP]/MKD32_12255 [phoP].
* MKD32_12920 [sapA] binds MKD32_12925 [sapB].
* MKD32_01500 [cpxA] activates MKD32_01505 [cpxR].
* MKD32_01505 [cpxR] induces expression of MKD32_18000 [amiABC], MKD32_19165 [dsbA]/MKD32_08050 [dsbA] and MKD32_04150 [PPIA]/MKD32_14275 [PPIA].
* MKD32_12935 [sapD] binds MKD32_12925 [sapB].
* MKD32_12940 [sapF] binds MKD32_12930 [sapC].
* MKD32_20065 [acrA] group (MKD32_20065 [acrA], MKD32_02080 [acrA], MKD32_05410 [acrA], MKD32_12540 [acrA], MKD32_12355 [acrA]) binds MKD32_20060 [acrB]/MKD32_02075 [acrB]/MKD32_12535 [acrB].
* The complex of MKD32_20065 [acrA] group + MKD32_20060 [acrB]/MKD32_02075 [acrB]/MKD32_12535 [acrB] binds tolC.
* lpxA activates KDO2-lipid A.

## Genes
* MKD32_19960: ATP-binding protein [K07637; EC 2.7.13.3]
* MKD32_12260: sensor histidine kinase [K07637; EC 2.7.13.3]
* MKD32_19955: response regulator transcription factor [K07660]
* MKD32_12255: response regulator [K07660]
* MKD32_11055: phosphoethanolamine--lipid A transferase [K03760; EC 2.7.8.43]
* MKD32_12920: ABC transporter substrate-binding protein [K19226]
* MKD32_12925: ABC transporter permease subunit [K19227]
* MKD32_12930: ABC transporter permease subunit [K19228]
* MKD32_12935: ATP-binding cassette domain-containing protein [K19229]
* MKD32_12940: ATP-binding cassette domain-containing protein [K19230]
* MKD32_01500: ATP-binding protein [K07640; EC 2.7.13.3]
* MKD32_01505: response regulator [K07662]
* MKD32_18000: N-acetylmuramoyl-L-alanine amidase [K01448; EC 3.5.1.28]
* MKD32_19165: thiol:disulfide interchange protein DsbA/DsbL [K03673; EC 1.8.4.15]
* MKD32_08050: thiol:disulfide interchange protein DsbA/DsbL [K03673; EC 1.8.4.15]
* MKD32_04150: peptidylprolyl isomerase [K03767; EC 5.2.1.8]
* MKD32_14275: peptidylprolyl isomerase [K03767; EC 5.2.1.8]
* MKD32_20065: efflux RND transporter periplasmic adaptor subunit [K03585]
* MKD32_02080: efflux RND transporter periplasmic adaptor subunit [K03585]
* MKD32_05410: efflux RND transporter periplasmic adaptor subunit [K03585]
* MKD32_12540: efflux RND transporter periplasmic adaptor subunit [K03585]
* MKD32_12355: efflux RND transporter periplasmic adaptor subunit [K03585]
* MKD32_20060: efflux RND transporter permease subunit [K18138]
* MKD32_02075: multidrug efflux RND transporter permease subunit [K18138]
* MKD32_12535: efflux RND transporter permease subunit [K18138]
* tolC (MKD32_03810): outer membrane channel protein TolC [K12340]
* lpxA (MKD32_13660): acyl-ACP--UDP-N-acetylglucosamine O-acyltransferase [K00677; EC 2.3.1.129]
* mprF (MKD32_07755): bifunctional lysylphosphatidylglycerol flippase/synthetase MprF [K14205; EC 2.3.2.3]

Name of this pathway: Cationic antimicrobial peptide (CAMP) resistance - Shewanella xiamenensis
KEGG pathway sxm01503
Class: Human Diseases > Drug resistance: antimicrobial

Cationic antimicrobial peptides (CAMPs) play an important role in host defense against microbial infection and are key components of the innate immune response. These are found among all classes of life ranging from prokaryotes to humans. In addition to the natural peptides, thousands of synthetic variants have been produced. CAMPs weaken the integrity of the bacterial inner and outer membranes and subsequently kill bacterial cells. On the other hand, bacteria have developed a number of mechanisms against CAMPs. These resistance mechanisms include decreased affinity to CAMPs by substitution of anionic cell surface constituents with cationic molecules; biosynthesis and crosslinking of cell envelope components; external trapping mechanisms that bind or neutralize the CAMPs by direct secretion of proteins, or the release of CAMPs binding molecules from the host cell surface; membrane efflux pumps; and production of peptidases.
